Lysine biosynthesis in Mycoplasmoides genitalium G37 G-37

Genome GCF_000027325.1 (Mycoplasmota); 1 of 12 orthologous groups present.

- LysX, LysW-2-aminoadipate ligase (COG0189; EC 6.3.2.43): MG_RS00055 (WP_009885973.1, 287 aa), MG_RS00060 (WP_010869289.1, 287 aa)
Not found in this genome: MetL1 (COG0527), Asd (COG0136), DapA (COG0329), DapB (COG0289), DapD (COG2171), AbgB (COG1473), DapF (COG0253), LysA (COG0019), ARO8 (COG1167), Lys2b (COG3320), Saccharopine reductase (COG1748)
